L-histidine biosynthesis in Halorubrum hochstenium ATCC 700873

Class: Amino-acid biosynthesis. Proteins placed by automatic annotation (unreviewed entries).

Sub-pathway: L-histidine from 5-phospho-alpha-D-ribose 1-diphosphate
Step 1 of 9: ATP phosphoribosyltransferase (EC 2.4.2.17). Genes: hisG (C467_11305, M0F3D0)
  1-(5-phospho-beta-D-ribosyl)-ATP + diphosphate = 5-phospho-alpha-D-ribose 1-diphosphate + ATP [RHEA:18473]
Step 2 of 9: phosphoribosyl-ATP diphosphatase (EC 3.6.1.31). Genes: hisE (C467_05137, M0FGY8)
  1-(5-phospho-beta-D-ribosyl)-ATP + H2O = 1-(5-phospho-beta-D-ribosyl)-5'-AMP + diphosphate + H(+) [RHEA:22828]
Step 3 of 9: phosphoribosyl-AMP cyclohydrolase (EC 3.5.4.19). Genes: hisI (C467_08300, M0F892)
  1-(5-phospho-beta-D-ribosyl)-5'-AMP + H2O = 1-(5-phospho-beta-D-ribosyl)-5-[(5-phospho-beta-D-ribosylamino)methylideneamino]imidazole-4-carboxamide [RHEA:20049]
Step 4 of 9: 1-(5-phosphoribosyl)-5-[(5-phosphoribosylamino)methylideneamino]imidazole-4-carboxamide isomerase (EC 5.3.1.16). Genes: hisA (C467_11510, M0F5S2)
  1-(5-phospho-beta-D-ribosyl)-5-[(5-phospho-beta-D-ribosylamino)methylideneamino]imidazole-4-carboxamide = 5-[(5-phospho-1-deoxy-D-ribulos-1-ylimino)methylamino]-1-(5-phospho-beta-D-ribosyl)imidazole-4-carboxamide [RHEA:15469]
Step 5 of 9: imidazole glycerol-phosphate synthase (EC 4.3.2.10). Genes: hisF (C467_03691, M0FH23)
  5-[(5-phospho-1-deoxy-D-ribulos-1-ylimino)methylamino]-1-(5-phospho-beta-D-ribosyl)imidazole-4-carboxamide + L-glutamine = D-erythro-1-(imidazol-4-yl)glycerol 3-phosphate + 5-amino-1-(5-phospho-beta-D-ribosyl)imidazole-4-carboxamide + L-glutamate + H(+) [RHEA:24793]
Step 5 of 9: imidazole glycerol-phosphate synthase (EC 4.3.2.10); glutaminase (EC 3.5.1.2). Genes: hisH (C467_05077, M0FEY8)
  5-[(5-phospho-1-deoxy-D-ribulos-1-ylimino)methylamino]-1-(5-phospho-beta-D-ribosyl)imidazole-4-carboxamide + L-glutamine = D-erythro-1-(imidazol-4-yl)glycerol 3-phosphate + 5-amino-1-(5-phospho-beta-D-ribosyl)imidazole-4-carboxamide + L-glutamate + H(+) [RHEA:24793]
  L-glutamine + H2O = L-glutamate + NH4(+) [RHEA:15889]
Step 6 of 9: imidazoleglycerol-phosphate dehydratase (EC 4.2.1.19). Genes: hisB (C467_11505, M0F3G4)
  D-erythro-1-(imidazol-4-yl)glycerol 3-phosphate = 3-(imidazol-4-yl)-2-oxopropyl phosphate + H2O [RHEA:11040]
Step 7 of 9: histidinol-phosphate transaminase (EC 2.6.1.9). Genes: hisC (C467_14809, M0F231)
  L-histidinol phosphate + 2-oxoglutarate = 3-(imidazol-4-yl)-2-oxopropyl phosphate + L-glutamate [RHEA:23744]
Step 8 of 9: histidinol-phosphatase (EC 3.1.3.15). Genes: C467_01056 (M0FQM8)
  L-histidinol phosphate + H2O = L-histidinol + phosphate [RHEA:14465]
Step 9 of 9: histidinol dehydrogenase (EC 1.1.1.23). Genes: hisD (C467_10643, M0F5N1)
  L-histidinol + 2 NAD(+) + H2O = L-histidine + 2 NADH + 3 H(+) [RHEA:20641]
